Target: Odad1
Organism: Rattus norvegicus (translated from human by orthology)
Identifier: B1H228
Protein name: Outer dynein arm-docking complex subunit 1

Regulation collected from pathway and interaction resources:
- Binding partners, no direction known: A6ISB1 [HuRI, IntAct; PMID 25416956, 32296183]; Haus1 [HINT, IntAct; PMID 33961781, 25416956]; Hgs [HINT, HuRI, IntAct; PMID 26871637, 33961781, 25416956, 32296183]